Organism: Brachybacterium muris UCD-AY4. Proteins placed by automatic annotation (unreviewed entries).

Sub-pathway: nicotinate D-ribonucleotide from nicotinate
Step 1 of 1: nicotinate phosphoribosyltransferase (EC 6.3.4.21). Genes: D641_0114490 (A0A022KXL5)
  5-phospho-alpha-D-ribose 1-diphosphate + nicotinate + ATP + H2O = nicotinate beta-D-ribonucleotide + ADP + phosphate + diphosphate [RHEA:36163]

Sub-pathway: deamido-NAD(+) from nicotinate D-ribonucleotide
Step 1 of 1: nicotinate-nucleotide adenylyltransferase (EC 2.7.7.18). Genes: nadD (D641_0113830, A0A022KVB6)
  nicotinate beta-D-ribonucleotide + ATP + H(+) = deamido-NAD(+) + diphosphate [RHEA:22860]

Sub-pathway: NAD(+) from deamido-NAD(+) (ammonia route)
Step 1 of 1: NAD(+) synthase (EC 6.3.1.5). Genes: nadE (D641_0110895, A0A022KWT9)
  deamido-NAD(+) + NH4(+) + ATP = AMP + diphosphate + NAD(+) + H(+) [RHEA:21188]

Pathway: NAD(+) biosynthesis (cofactor biosynthesis) in Brachybacterium muris UCD-AY4.
